A KEGG organism pathway
Organism: Devosia rhizoryzae (Prokaryotes > Bacteria > Alphaproteobacteria > Devosia)
Projected from a reference pathway through KEGG orthologs, so not all of it need apply to this organism.

Reactions
- Ammonia => L-Glutamine. ATP + L-Glutamate + Ammonia <=> ADP + Orthophosphate + L-Glutamine (R00253, EC 6.3.1.2). Catalysed by glutamine synthetase: glnA (JI748_07220).
- L-Glutamate <=> Ammonia. L-Glutamate + NADP+ + H2O <=> 2-Oxoglutarate + Ammonia + NADPH + H+ (R00248, EC 1.4.1.13). Catalysed by glutamate synthase (NADPH) large chain: gltB (JI748_00425); glutamate synthase (NADPH) small chain: JI748_00415.
- L-Glutamine => L-Glutamate. 2 L-Glutamate + NADP+ <=> L-Glutamine + 2-Oxoglutarate + NADPH + H+ (R00114, EC 1.4.1.13). Catalysed by glutamate synthase (NADPH) large chain: gltB; glutamate synthase (NADPH) small chain: JI748_00415.
- CO2 => HCO3-. HCO3- + H+ <=> CO2 + H2O (R10092, EC 4.2.1.1). Catalysed by carbonic anhydrase: JI748_16060; carbonic anhydrase: JI748_13475.

The pathway described above: Nitrogen metabolism - Devosia rhizoryzae
KEGG pathway drh00910
Class: Metabolism > Energy metabolism
